L-leucine biosynthesis in Leifsonia tongyongensis

Class: Amino-acid biosynthesis. Proteins placed by automatic annotation (unreviewed entries).

Sub-pathway: L-leucine from 3-methyl-2-oxobutanoate
Step 1 of 4: 2-isopropylmalate synthase (EC 2.3.3.13). Genes: leuA (G3T36_11410, A0A6L9XYV6)
  3-methyl-2-oxobutanoate + acetyl-CoA + H2O = (2S)-2-isopropylmalate + CoA + H(+) [RHEA:21524]
Step 2 of 4: 3-isopropylmalate dehydratase (EC 4.2.1.33). Genes: leuD (G3T36_12700, A0A6L9XZU5)
  (2R,3S)-3-isopropylmalate = (2S)-2-isopropylmalate [RHEA:32287]
Step 3 of 4: 3-isopropylmalate dehydrogenase (EC 1.1.1.85). Genes: leuB (G3T36_12840, A0A6L9XZ93)
  (2R,3S)-3-isopropylmalate + NAD(+) = 4-methyl-2-oxopentanoate + CO2 + NADH [RHEA:32271]
Step 4 of 4: branched-chain-amino-acid transaminase (EC 2.6.1.42). Genes: G3T36_12835 (A0A6L9XZB6)
  L-leucine + 2-oxoglutarate = 4-methyl-2-oxopentanoate + L-glutamate [RHEA:18321]
  L-isoleucine + 2-oxoglutarate = (S)-3-methyl-2-oxopentanoate + L-glutamate [RHEA:24801]
  L-valine + 2-oxoglutarate = 3-methyl-2-oxobutanoate + L-glutamate [RHEA:24813]
